Gut microbiome atlas model msp_0034: Thiamine metabolism
Organism: [Faecalibacterium] sp. CAG:74 (metagenomic species pangenome msp_0034)
10 reactions.
The model file names no subsystems; reactions are grouped by the subsystem or pathway that their identifiers have in BiGG, VMH, KEGG or MetaCyc, so a group may be only a fragment of its pathway.

1. ATP:4-amino-5-hydroxymethyl-2-methylpyrimidine 5-phosphotransferase (rxn02484), EC 2.7.1.49
   ATP + Toxopyrimidine -> ADP + 4-Amino-5-phosphomethyl-2-methylpyrimidine  (cytosol)

2. ATP:4-amino-2-methyl-5-phosphomethylpyrimidine phosphotransferase (rxn03108), EC 2.7.4.7
   ATP + 4-Amino-5-phosphomethyl-2-methylpyrimidine <-> ADP + 4-Amino-2-methyl-5-diphosphomethylpyrimidine  (cytosol)

3. 2-Methyl-4-amino-5-hydroxymethylpyrimidine-diphosphate:4-methyl-5- (rxn02305), EC 2.5.1.3
   H+ + 4-Methyl-5--2-phosphoethyl-thiazole + 4-Amino-2-methyl-5-diphosphomethylpyrimidine <-> PPi + Thiamine phosphate  (cytosol)

4. thiamin phosphatase, extracellular (rxn01539), EC 3.1.3.-, 3.1.3.2
   H2O + Thiamine phosphate -> Phosphate + H+ + Thiamin  (cytosol)

5. ATP:thiamin pyrophosphotransferase (rxn00440), EC 2.7.6.2
   ATP + Thiamin -> AMP + TPP  (cytosol)

6. Thiamin diphosphate phosphohydrolase (rxn00436), EC 3.6.1.15
   H2O + TPP -> Phosphate + H+ + Thiamine phosphate  (cytosol)

7. ATP:thiamin pyrophosphotransferase (rxn00437), EC 2.7.4.15, 2.7.6.2
   ATP + TPP <-> ADP + Thiamin triphosphate  (cytosol)

8. ATP:4-methyl-5-(2-hydroxyethyl)-thiazole 2-phosphotransferase (rxn03075), EC 2.7.1.50
   ATP + 4-Methyl-5--2-hydroxyethyl-thiazole -> ADP + 4-Methyl-5--2-phosphoethyl-thiazole  (cytosol)

9. 1-Deoxy-D-xylulose-5-phosphate pyruvate-lyase (carboxylating) (rxn03909), EC 2.2.1.7
   Pyruvate + H+ + Glyceraldehyde3-phosphate -> CO2 + 1-deoxy-D-xylulose5-phosphate  (cytosol)

10. L-cysteine:[ThiI] sulfurtransferase (rxn07292), EC 2.8.1.7
   L-Cysteine + C15811 <-> L-Alanine + C15812  (cytosol)